A KEGG organism pathway
Organism: Ochotona curzoniae (black-lipped pika) (Eukaryotes > Animals > Mammals > Lagomorpha)
Derived from the reference map by orthology, which does not show that the pathway is active here.

Interactions and regulation (reference wiring, genes placed by orthology)
* Key: -> activation, -| inhibition, => induced expression, =| repressed expression, --- binding, -+- dissociation, ..> indirect effect, -/- lost interaction, ... state change.
* UDP-N-acetyl-alpha-D-glucosamine -> CAMK2B group (CAMK2B, CAMK2D, CAMK2G, CAMK2A); TNNI3; PLN
* UDP-N-acetyl-alpha-D-glucosamine -| SP1
* CAMK2B group -> RYR2
* SP1 -> ATP2A1/ATP2A2/ATP2A3 (indirect effect)
* PRKCB -> NFKB1/RELA (indirect effect)
* NFKB1/RELA => MMP2; COL1A2/COL1A1; TGFB1 group (TGFB1, TGFB2, TGFB3, 121153777 [TGFB1])
* NFKB1/RELA -> AGT; REN; CMA1 (indirect effect)
* [Protein]-N(epsilon)-(carboxymethyl)lysine/[Protein]-N(epsilon)-(carboxyethyl)lysine/[Protein]-pyrraline -> NFKB1/RELA (indirect effect)
* [Protein]-N(epsilon)-(carboxymethyl)lysine/[Protein]-N(epsilon)-(carboxyethyl)lysine/[Protein]-pyrraline -> AGER
* AGER -> MAPK14 group (MAPK14, MAPK13, MAPK12, MAPK11); the complex of CYBB + 121157845 [CYBA] + NCF1 + NCF2 + RAC1/RAC2 + NCF4; NFKB1/RELA; MAPK9/MAPK10/MAPK8 (indirect effect)
* REN -> Angiotensin I
* Hydrogen peroxide/Superoxide -> NFKB1/RELA (indirect effect)
* CMA1 -> Angiotensin II
* AGTR1 -> the complex of CYBB + 121157845 [CYBA] + NCF1 + NCF2 + RAC1/RAC2 + NCF4 (indirect effect)
* Fatty acid -> PPARA
* PPARA => CPT1B; PDK4/PDK3/PDK2; CD36
* INS -> INSR
* INSR -> IRS1 (phosphorylation)
* IRS1 -/- PIK3CD group (PIK3CD, PIK3CA, PIK3CB, PIK3R1, PIK3R2, 121154758 [PIK3R1_2_3])
* PIK3CD group -/- Phosphatidylinositol-3,4,5-trisphosphate
* Phosphatidylinositol-3,4,5-trisphosphate -> AKT3/AKT1/AKT2
* AKT3/AKT1/AKT2 -> MTOR (indirect effect)
* AKT3/AKT1/AKT2 -> TBC1D4 (phosphorylation)
* AKT3/AKT1/AKT2 -/- GSK3B
* GSK3B -| GYS2/GYS1 (phosphorylation)
* GYS2/GYS1 -> Starch
* PTEN -| Phosphatidylinositol-3,4,5-trisphosphate (dephosphorylation)
* N-Acylsphingosine -> PRKCA/PRKCD; PTPA; PPP1CA/PPP1CC/PPP1CB; CTSD; PRKCZ
* PRKCA/PRKCD -| IRS1 (phosphorylation)
* PDK4/PDK3/PDK2 -| PDHA2/PDHA1/PDHB
* Hydrogen peroxide -> VDAC1 group (VDAC1, VDAC2, VDAC3, SLC25A4, SLC25A31, SLC25A5, PPIF, 121148060 [SLC25A4S])
* Hydrogen peroxide/Superoxide -> PRKCA/PRKCB/PRKCG (indirect effect)
* PRKCA/PRKCB/PRKCG -| NOS3 (indirect effect)
* NOS3 -> Nitric oxide
* UDP-N-acetyl-alpha-D-glucosamine -| NOS3
* PARP1 -| GAPDH/121144679 [GAPDH]
* TGFB1 group -> TGFBR1/TGFBR2
* TGFBR1/TGFBR2 -> SMAD2/SMAD3
* SMAD2/SMAD3 => TGFB1 group; COL1A2/COL1A1; MMP2
* 121162361 [ACE]/121162465 [ACE] -> Angiotensin II
* Angiotensin II -> AGTR1
* AGTR1 -> PLCB2 group (PLCB2, PLCB3, PLCB1, PLCB4) (indirect effect)
* D-Glucose -> PRKCB (indirect effect)
* PRKCB -> TGFB1 group; COL1A2/COL1A1; MMP2 (indirect effect)
* Diacylglycerol -> PLCB2 group; PRKCB
* D-Glucose -| G6PD (indirect effect)
* G6PD -/- NADPH
* GSR -/- Glutathione

Genes
* G6PD (121152522): (RefSeq) glucose-6-phosphate 1-dehydrogenase [K00036; EC 1.1.1.49, 1.1.1.363]
* 121144679: glyceraldehyde-3-phosphate dehydrogenase-like [K00134; EC 1.2.1.12]
* GAPDH (121155451): (RefSeq) glyceraldehyde-3-phosphate dehydrogenase [K00134; EC 1.2.1.12]
* PDHA2 (121147328): pyruvate dehydrogenase E1 component subunit alpha [K00161; EC 1.2.4.1]
* PDHA1 (121167981): pyruvate dehydrogenase E1 component subunit alpha [K00161; EC 1.2.4.1]
* PDHB (121165810): pyruvate dehydrogenase E1 component subunit beta [K00162; EC 1.2.4.1]
* SDHA (121154403): succinate dehydrogenase (ubiquinone) flavoprotein subunit [K00234; EC 1.3.5.1]
* SDHB (121161531): succinate dehydrogenase (ubiquinone) iron-sulfur subunit [K00235; EC 1.3.5.1]
* SDHC (121171484): succinate dehydrogenase (ubiquinone) cytochrome b560 subunit [K00236]
* SDHD (121154116): succinate dehydrogenase (ubiquinone) membrane anchor subunit [K00237]
* GSR (121165551): glutathione reductase (NADPH) [K00383; EC 1.8.1.7]
* 121153752: ubiquinol-cytochrome c reductase iron-sulfur subunit [K00411; EC 7.1.1.8]
* 121163902: ubiquinol-cytochrome c reductase cytochrome c1 subunit [K00413]
* 121165678: ubiquinol-cytochrome c reductase core subunit 1 [K00414]
* 121154766: ubiquinol-cytochrome c reductase subunit 6 [K00416]
* 121172069: ubiquinol-cytochrome c reductase subunit 9 [K00419]
* 121163211: ubiquinol-cytochrome c reductase subunit 10 [K00420]
* GYS2 (121148302): glycogen synthase [K00693; EC 2.4.1.11]
* GYS1 (121154856): glycogen synthase [K00693; EC 2.4.1.11]
* GFPT2 (121145552): glutamine---fructose-6-phosphate transaminase (isomerizing) [K00820; EC 2.6.1.16]
* GFPT1 (121164903): glutamine---fructose-6-phosphate transaminase (isomerizing) [K00820; EC 2.6.1.16]
* PDK4 (121145800): pyruvate dehydrogenase kinase 2/3/4 [K00898; EC 2.7.11.2]
* PDK3 (121169574): pyruvate dehydrogenase kinase 2/3/4 [K00898; EC 2.7.11.2]
* PDK2 (121170494): pyruvate dehydrogenase kinase 2/3/4 [K00898; EC 2.7.11.2]
* PIK3CD (121161475): phosphatidylinositol 4,5-bisphosphate 3-kinase catalytic subunit delta isoform isoform X1 [K00922; EC 2.7.1.153]
* PIK3CA (121171187): phosphatidylinositol 4,5-bisphosphate 3-kinase catalytic subunit alpha isoform isoform X1 [K00922; EC 2.7.1.153]
* PIK3CB (121172364): phosphatidylinositol 4,5-bisphosphate 3-kinase catalytic subunit beta isoform [K00922; EC 2.7.1.153]
* PTEN (121153318): phosphatidylinositol-3,4,5-trisphosphate 3-phosphatase and dual-specificity protein phosphatase PTEN [K01110; EC 3.1.3.16, 3.1.3.48, 3.1.3.67]
* 121162361: angiotensin-converting enzyme-like protein Ace3 [K01283; EC 3.4.15.1]
* 121162465: angiotensin-converting enzyme isoform X1 [K01283; EC 3.4.15.1]
* CMA1 (121149050): chymase [K01329; EC 3.4.21.39]
* CTSD (121150080): (RefSeq) cathepsin D [K01379; EC 3.4.23.5]
* REN (121159840): renin [K01380; EC 3.4.23.15]
* MMP2 (121158078): matrix metalloproteinase-2 (gelatinase A) [K01398; EC 3.4.24.24]
* ATP5PB (121168500): F-type H+-transporting ATPase subunit b [K02127]
* ATP5MC3 (121150681): F-type H+-transporting ATPase subunit c [K02128]
* ATP5MC2 (121156226): F-type H+-transporting ATPase subunit c [K02128]
* ATP5MC1 (121170235): F-type H+-transporting ATPase subunit c [K02128]
* ATP5F1A (121159662): F-type H+-transporting ATPase subunit alpha [K02132]
* ATP5F1B (121158616): F-type H+-transporting ATPase subunit beta [K02133; EC 7.1.2.2]
* ATP5F1D (121163079): F-type H+-transporting ATPase subunit delta [K02134]
* ATP5F1E (121161630): F-type H+-transporting ATPase subunit epsilon [K02135]
* ATP5F1C (121148150): F-type H+-transporting ATPase subunit gamma [K02136]
* ATP5PO (121156810): F-type H+-transporting ATPase subunit O [K02137]
* ATP5PD (121162584): F-type H+-transporting ATPase subunit d [K02138]
* 121148304: cytochrome c oxidase subunit 5a [K02264]
* 121165351: cytochrome c oxidase subunit 5b [K02265]
* 121151976: cytochrome c oxidase subunit 6A2, mitochondrial [K02266]
* 121151977: cytochrome c oxidase subunit 6A2, mitochondrial-like [K02266]
* 121154959: cytochrome c oxidase subunit 6B2 [K02267]
* 121151313: cytochrome c oxidase subunit 6c [K02268]
* COX7A2L (121164841): cytochrome c oxidase subunit 7A-related protein, mitochondrial isoform X1 [K02270]
* 121157165: cytochrome c oxidase subunit 7C, mitochondrial-like [K02272]
* 121158331: cytochrome c oxidase subunit 7C, mitochondrial-like [K02272]
* NFKB1 (121146973): nuclear factor NF-kappa-B p105 subunit [K02580]
* 121154758: phosphatidylinositol 3-kinase regulatory subunit gamma isoform X1 [K02649]
* PIK3R1 (121155633): phosphatidylinositol 3-kinase regulatory subunit alpha isoform X1 [K02649]
* PIK3R2 (121163290): phosphatidylinositol 3-kinase regulatory subunit beta [K02649]
* PRKCA (121162506): (RefSeq) protein kinase C alpha type isoform X1 [K02677; EC 2.7.11.13]
* GSK3B (121171149): glycogen synthase kinase 3 beta [K03083; EC 2.7.11.26]
* NDUFS1 (121159427): NADH dehydrogenase (ubiquinone) Fe-S protein 1 [K03934; EC 7.1.1.2]
* NDUFS2 (121171472): NADH dehydrogenase (ubiquinone) Fe-S protein 2 [K03935; EC 7.1.1.2]
* NDUFS3 (121156471): NADH dehydrogenase (ubiquinone) Fe-S protein 3 [K03936; EC 7.1.1.2]
* NDUFS4 (121154527): NADH dehydrogenase (ubiquinone) Fe-S protein 4 [K03937]
* NDUFS5 (121152373): NADH dehydrogenase (ubiquinone) Fe-S protein 5 [K03938]
* NDUFS6 (121154609): NADH dehydrogenase (ubiquinone) Fe-S protein 6 [K03939]
* NDUFS7 (121163077): NADH dehydrogenase (ubiquinone) Fe-S protein 7 [K03940; EC 7.1.1.2]
* NDUFS8 (121150227): NADH dehydrogenase (ubiquinone) Fe-S protein 8 [K03941; EC 7.1.1.2]
* NDUFV1 (121150019): NADH dehydrogenase (ubiquinone) flavoprotein 1 [K03942; EC 7.1.1.2]
* 121147405: NADH dehydrogenase (ubiquinone) flavoprotein 2 [K03943; EC 7.1.1.2]
* NDUFV2 (121149930): NADH dehydrogenase (ubiquinone) flavoprotein 2 [K03943; EC 7.1.1.2]
* NDUFV3 (121160677): NADH dehydrogenase (ubiquinone) flavoprotein 3 [K03944]
* 121156541: NADH dehydrogenase (ubiquinone) 1 alpha subcomplex subunit 1 [K03945]
* NDUFA1 (121169190): NADH dehydrogenase (ubiquinone) 1 alpha subcomplex subunit 1 [K03945]
* NDUFA2 (121151110): NADH dehydrogenase (ubiquinone) 1 alpha subcomplex subunit 2 [K03946]
* NDUFA3 (121154958): NADH dehydrogenase [ubiquinone] 1 alpha subcomplex subunit 3 [K03947]
* COXFA4 (121145812): NADH dehydrogenase (ubiquinone) 1 alpha subcomplex subunit 4 [K03948]
* 121146818: NADH dehydrogenase (ubiquinone) 1 alpha subcomplex subunit 4 [K03948]
* COXFA4L2 (121163052): NADH dehydrogenase (ubiquinone) 1 alpha subcomplex subunit 4 [K03948]
* 121153457: NADH dehydrogenase (ubiquinone) 1 alpha subcomplex subunit 5 [K03949]
* NDUFA5 (121170912): NADH dehydrogenase (ubiquinone) 1 alpha subcomplex subunit 5 [K03949]
* NDUFA6 (121160859): NADH dehydrogenase (ubiquinone) 1 alpha subcomplex subunit 6 [K03950]
* NDUFA7 (121163040): NADH dehydrogenase (ubiquinone) 1 alpha subcomplex subunit 7 [K03951]
* NDUFA8 (121144719): NADH dehydrogenase (ubiquinone) 1 alpha subcomplex subunit 8 [K03952]
* NDUFA9 (121155441): NADH dehydrogenase (ubiquinone) 1 alpha subcomplex subunit 9 [K03953]
* NDUFA10 (121151143): NADH dehydrogenase (ubiquinone) 1 alpha subcomplex subunit 10 [K03954]
* NDUFAB1 (121151609): NADH dehydrogenase (ubiquinone) 1 alpha/beta subcomplex 1, acyl-carrier protein [K03955]
* NDUFA11 (121163412): NADH dehydrogenase (ubiquinone) 1 alpha subcomplex subunit 11 [K03956]
* NDUFB1 (121152896): NADH dehydrogenase (ubiquinone) 1 beta subcomplex subunit 1 [K03957]
* NDUFB2 (121170928): NADH dehydrogenase (ubiquinone) 1 beta subcomplex subunit 2 [K03958]
* NDUFB3 (121150783): NADH dehydrogenase (ubiquinone) 1 beta subcomplex subunit 3 [K03959]
* 121168109: NADH dehydrogenase (ubiquinone) 1 beta subcomplex subunit 3 [K03959]
* NDUFB4 (121171293): NADH dehydrogenase (ubiquinone) 1 beta subcomplex subunit 4 [K03960]
* NDUFB5 (121171221): NADH dehydrogenase (ubiquinone) 1 beta subcomplex subunit 5 [K03961]
* NDUFB7 (121163415): NADH dehydrogenase (ubiquinone) 1 beta subcomplex subunit 7 [K03963]
* NDUFB8 (121164238): NADH dehydrogenase (ubiquinone) 1 beta subcomplex subunit 8 [K03964]
* NDUFB9 (121155876): NADH dehydrogenase (ubiquinone) 1 beta subcomplex subunit 9 [K03965]
* NDUFC1 (121147064): NADH dehydrogenase (ubiquinone) 1 subunit C1 [K03967]
* NDUFC2 (121145432): NADH dehydrogenase (ubiquinone) 1 subunit C2 [K03968]
* AGTR1 (121152731): (RefSeq) type-1 angiotensin II receptor [K04166]
* TGFBR2 (121145181): TGF-beta receptor type-2 [K04388; EC 2.7.11.30]
* RAC1 (121162778): (RefSeq) ras-related C3 botulinum toxin substrate 1 isoform X1 [K04392]
* MAPK9 (121145550): mitogen-activated protein kinase 8/9/10 (c-Jun N-terminal kinase) [K04440; EC 2.7.11.24]
* MAPK10 (121147366): mitogen-activated protein kinase 8/9/10 (c-Jun N-terminal kinase) [K04440; EC 2.7.11.24]
* MAPK8 (121149874): mitogen-activated protein kinase 8/9/10 (c-Jun N-terminal kinase) [K04440; EC 2.7.11.24]
* MAPK14 (121158520): p38 MAP kinase [K04441; EC 2.7.11.24]
* MAPK13 (121158521): p38 MAP kinase [K04441; EC 2.7.11.24]
* MAPK12 (121163917): p38 MAP kinase [K04441; EC 2.7.11.24]
* MAPK11 (121163930): p38 MAP kinase [K04441; EC 2.7.11.24]
* AKT3 (121148020): RAC-gamma serine/threonine-protein kinase [K04456; EC 2.7.11.1]
* AKT1 (121152823): RAC-alpha serine/threonine-protein kinase isoform X1 [K04456; EC 2.7.11.1]
* AKT2 (121153647): RAC-beta serine/threonine-protein kinase isoform X1 [K04456; EC 2.7.11.1]
* SMAD2 (121159669): mothers against decapentaplegic homolog 2 [K04500]
* CAMK2B (121145899): calcium/calmodulin-dependent protein kinase (CaM kinase) II [K04515; EC 2.7.11.17]
* CAMK2D (121147449): calcium/calmodulin-dependent protein kinase (CaM kinase) II [K04515; EC 2.7.11.17]
* CAMK2G (121153418): calcium/calmodulin-dependent protein kinase (CaM kinase) II [K04515; EC 2.7.11.17]
* CAMK2A (121154125): calcium/calmodulin-dependent protein kinase (CaM kinase) II [K04515; EC 2.7.11.17]
* INS (121150300): insulin [K04526]
* INSR (121163108): (RefSeq) insulin receptor isoform X1 [K04527; EC 2.7.10.1]
* TGFBR1 (121144899): TGF-beta receptor type-1 [K04674; EC 2.7.11.30]
* SP1 (121156029): transcription factor Sp1 [K04684]
* RELA (121150118): transcription factor p65 [K04735]
* RYR2 (121147922): ryanodine receptor 2 [K04962]
* PLN (121146198): phospholamban [K05852]
* ATP2A1 (121151581): P-type Ca2+ transporter type 2A [K05853; EC 7.2.2.10]
* ATP2A2 (121160885): P-type Ca2+ transporter type 2A [K05853; EC 7.2.2.10]
* ATP2A3 (121170483): P-type Ca2+ transporter type 2A [K05853; EC 7.2.2.10]
* PLCB2 (121148559): (RefSeq) 1-phosphatidylinositol 4,5-bisphosphate phosphodiesterase beta-2 isoform X1 [K05858; EC 3.1.4.11]
* PLCB3 (121150217): (RefSeq) 1-phosphatidylinositol 4,5-bisphosphate phosphodiesterase beta-3 isoform X1 [K05858; EC 3.1.4.11]
* PLCB1 (121157016): (RefSeq) 1-phosphatidylinositol 4,5-bisphosphate phosphodiesterase beta-1 isoform X1 [K05858; EC 3.1.4.11]
* PLCB4 (121157174): (RefSeq) 1-phosphatidylinositol 4,5-bisphosphate phosphodiesterase beta-4 isoform X1 [K05858; EC 3.1.4.11]
* VDAC1 (121150668): voltage-dependent anion channel protein 1 [K05862]
* SLC25A4 (121146363): solute carrier family 25 (mitochondrial adenine nucleotide translocator), member 4/5/6/31 [K05863]
* SLC25A31 (121147204): solute carrier family 25 (mitochondrial adenine nucleotide translocator), member 4/5/6/31 [K05863]
* 121148060: solute carrier family 25 (mitochondrial adenine nucleotide translocator), member 4/5/6/31 [K05863]
* SLC25A5 (121169257): solute carrier family 25 (mitochondrial adenine nucleotide translocator), member 4/5/6/31 [K05863]
* PRKCD (121165778): novel protein kinase C delta type [K06068; EC 2.7.11.13]
* COL1A2 (121145689): collagen type I alpha [K06236]
* COL1A1 (121169711): collagen type I alpha [K06236]
* CD36 (121150311): (RefSeq) platelet glycoprotein 4 [K06259]
* PPP1CA (121150085): (RefSeq) serine/threonine-protein phosphatase PP1-alpha catalytic subunit isoform X1 [K06269; EC 3.1.3.16]
* PPP1CC (121160876): (RefSeq) serine/threonine-protein phosphatase PP1-gamma catalytic subunit [K06269; EC 3.1.3.16]
* PPP1CB (121164777): (RefSeq) serine/threonine-protein phosphatase PP1-beta catalytic subunit isoform X1 [K06269; EC 3.1.3.16]
* SLC2A4 (121169769): MFS transporter, SP family, solute carrier family 2 (facilitated glucose transporter), member 4 [K07191]
* MTOR (121161492): serine/threonine-protein kinase mTOR [K07203; EC 2.7.11.1]
* PPARA (121161149): peroxisome proliferator-activated receptor alpha [K07294]
* SLC2A1 (121152306): MFS transporter, SP family, solute carrier family 2 (facilitated glucose transporter), member 1 [K07299]
* RAC2 (121160070): Ras-related C3 botulinum toxin substrate 2 [K07860]
* 121157845: cytochrome b-245 light chain isoform X1 [K08009]
* NCF2 (121159899): (RefSeq) neutrophil cytosol factor 2 isoform X1 [K08010]
* NCF1 (121151432): (RefSeq) neutrophil cytosol factor 1 isoform X1 [K08011]
* NCF4 (121159968): (RefSeq) neutrophil cytosol factor 4 isoform X1 [K08012]
* CPT2 (121155271): carnitine O-palmitoyltransferase 2 [K08766; EC 2.3.1.21]
* PPIF (121153435): peptidyl-prolyl isomerase F (cyclophilin D) [K09565; EC 5.2.1.8]
* AGT (121148034): angiotensinogen [K09821]
* NDUFA12 (121156794): NADH dehydrogenase (ubiquinone) 1 alpha subcomplex subunit 12 [K11352]
* NDUFA13 (121160422): NADH dehydrogenase (ubiquinone) 1 alpha subcomplex subunit 13 [K11353]
* TNNI3 (121155055): troponin I, cardiac muscle [K12044]
* NOS3 (121170732): nitric-oxide synthase, endothelial [K13242; EC 1.14.13.39]
* TGFB1 (121153624): transforming growth factor beta-1 [K13375]
* 121153777: transforming growth factor beta-1 [K13375]
* TGFB2 (121159879): transforming growth factor beta-2 [K13376]
* TGFB3 (121153129): transforming growth factor beta-3 [K13377]
* VDAC2 (121153428): voltage-dependent anion channel protein 2 [K15040]
* VDAC3 (121165530): voltage-dependent anion channel protein 3 [K15041]
* IRS1 (121158188): insulin receptor substrate 1 [K16172]
* PTPA (121172537): serine/threonine-protein phosphatase 2A activator [K17605]
* TBC1D4 (121163643): (RefSeq) TBC1 domain family member 4 isoform X1 [K17902]
* PRKCZ (121161425): atypical protein kinase C zeta type [K18952; EC 2.7.11.13]
* CPT1B (121163974): carnitine O-palmitoyltransferase 1, muscle isoform [K19523; EC 2.3.1.21]
* PRKCB (121151603): classical protein kinase C beta type [K19662; EC 2.7.11.13]
* PRKCG (121154931): classical protein kinase C gamma type [K19663; EC 2.7.11.13]
* AGER (121161796): receptor for advanced glycosylation end products [K19722]
* CYBB (121169409): cytochrome b-245 heavy chain [K21421; EC 1.-.-.-]
* MPC1 (121146127): mitochondrial pyruvate carrier 1 [K22138]
* MPC1L (121171355): mitochondrial pyruvate carrier 1 [K22138]
* SMAD3 (121148733): mothers against decapentaplegic homolog 3 [K23605]
* PARP1 (121147915): poly [ADP-ribose] polymerase 1 [K24070; EC 2.4.2.30]

The pathway described above: Diabetic cardiomyopathy - Ochotona curzoniae (black-lipped pika)
KEGG pathway ocz05415
Class: Human Diseases > Cardiovascular disease

Diabetic cardiomyopathy has been defined as left ventricular dysfunction that occurs among patients with diabetes mellitus independent of a recognized cause such as coronary artery disease or hypertension. The pathogenesis of diabetic cardiomyopathy broadly involves hyperglycemia, increased circulating fatty acids, and insulin resistance contributing to reactive oxygen species (ROS) generation, mitochondrial dysfunction, impaired calcium metabolism, Renin-Angiotensin System (RAS) activation, and altered substrate metabolism. These effects result in cardiac fibrosis, hypertrophy, cardiomyocyte death, contractile dysfunction, endothelial cell damage and eventually heart failure. In the process of cardiac fibrosis, cardiac fibroblasts are the final effector cell.
